Pathway: Pyrimidine metabolism - Cryptococcus bacillisporus
KEGG pathway cbas00240
Organism: Cryptococcus bacillisporus (Eukaryotes > Fungi > Basidiomycetes > Tremellomycetes)
Genes are placed on KEGG's reference pathway by orthology. The organism may not use every step.
Class: Metabolism > Nucleotide metabolism

De novo pyrimidine biosynthesis, glutamine (+ PRPP) => UMP (module M00051, complete in this genome):
1) L-Glutamine => Carbamoyl phosphate. 2 ATP + L-Glutamine + HCO3- + H2O <=> 2 ADP + Orthophosphate + L-Glutamate + Carbamoyl phosphate (R00575, EC 6.3.5.5). Catalysed by carbamoyl-phosphate synthase large subunit: I312_105965 (91986009); carbamoyl-phosphate synthase small subunit: I312_100561 (91980609); carbamoyl-phosphate synthase / aspartate carbamoyltransferase: I312_101101 (91981149).
2) Carbamoyl phosphate => N-Carbamoyl-L-aspartate. Carbamoyl phosphate + L-Aspartate <=> Orthophosphate + N-Carbamoyl-L-aspartate (R01397, EC 2.1.3.2). Catalysed by carbamoyl-phosphate synthase / aspartate carbamoyltransferase: I312_101101.
3) N-Carbamoyl-L-aspartate <=> (S)-Dihydroorotate. (S)-Dihydroorotate + H2O <=> N-Carbamoyl-L-aspartate (R01993, EC 3.5.2.3). Catalysed by dihydroorotase: I312_100983 (91981031).
4) (S)-Dihydroorotate <=> Orotate. (S)-Dihydroorotate + Quinone <=> Orotate + Hydroquinone (R01868, EC 1.3.5.2). Catalysed by dihydroorotate dehydrogenase: I312_102099 (91982147).
5) Orotate + 5-Phospho-alpha-D-ribose 1-diphosphate <=> Orotidine 5'-phosphate. Orotidine 5'-phosphate + Diphosphate <=> Orotate + 5-Phospho-alpha-D-ribose 1-diphosphate (R01870, EC 2.4.2.10). Catalysed by orotate phosphoribosyltransferase: I312_105072 (91985117).
6) Orotidine 5'-phosphate => UMP. Orotidine 5'-phosphate <=> UMP + CO2 (R00965, EC 4.1.1.23). Catalysed by orotidine-5'-phosphate decarboxylase: I312_100824 (91980872).

Pyrimidine deoxyribonucleotide biosynthesis, UDP => dTTP (module M00938, complete in this genome):
1) UDP => dUDP. dUDP + Thioredoxin disulfide + H2O <=> Thioredoxin + UDP (R02018, EC 1.17.4.1). Catalysed by ribonucleoside-diphosphate reductase subunit M1: I312_104500 (91984545); ribonucleoside-diphosphate reductase subunit M2: I312_105280 (91985325), I312_105388 (91985433).
2) dUDP <=> dUTP. ATP + dUDP <=> ADP + dUTP (R02331, EC 2.7.4.6). Catalysed by nucleoside-diphosphate kinase: I312_100017 (91980065), I312_104436 (91984481).
3) dUTP => dUMP. dUTP + H2O <=> dUMP + Diphosphate (R02100, EC 3.6.1.23). Catalysed by dUTP diphosphatase: I312_105995 (91986039).
4) dUMP => dTMP. dUMP + 5,10-Methylenetetrahydrofolate <=> Dihydrofolate + dTMP (R02101, EC 2.1.1.45). Catalysed by thymidylate synthase: I312_100127 (91980175).
5) dTMP => dTDP. ATP + dTMP <=> ADP + dTDP (R02094, EC 2.7.4.9). Catalysed by dTMP kinase: I312_102149 (91982197).
6) dTDP <=> dTTP. ATP + dTDP <=> ADP + dTTP (R02093, EC 2.7.4.6). Catalysed by nucleoside-diphosphate kinase: I312_100017, I312_104436.

Pyrimidine ribonucleotide biosynthesis, UMP => UDP/UTP,CDP/CTP (module M00052, complete in this genome):
1) UMP <=> UDP. ATP + UMP <=> ADP + UDP (R00158, EC 2.7.4.14). Catalysed by UMP-CMP kinase: I312_103718 (91983763).
2) UDP <=> UTP. ATP + UDP <=> ADP + UTP (R00156, EC 2.7.4.6). Catalysed by nucleoside-diphosphate kinase: I312_100017, I312_104436.
3) UTP => CTP. ATP + UTP + Ammonia <=> ADP + Orthophosphate + CTP (R00571, EC 6.3.4.2). Catalysed by CTP synthase: I312_102360 (91982407). Alternatively: ATP + UTP + L-Glutamine + H2O <=> ADP + Orthophosphate + CTP + L-Glutamate (R00573, EC 6.3.4.2). Catalysed by CTP synthase: I312_102360.
4) CTP <=> CDP. ATP + CDP <=> ADP + CTP (R00570, EC 2.7.4.6). Catalysed by nucleoside-diphosphate kinase: I312_100017, I312_104436.

Deoxyribonucleotide biosynthesis, ADP/GDP/CDP/UDP => dATP/dGTP/dCTP/dUTP (module M00053, complete in this genome):
1) ADP => dADP. dADP + Thioredoxin disulfide + H2O <=> Thioredoxin + ADP (R02017, EC 1.17.4.1). Catalysed by ribonucleoside-diphosphate reductase subunit M1: I312_104500; ribonucleoside-diphosphate reductase subunit M2: I312_105280, I312_105388.
2) dADP => dATP. ATP + dADP <=> ADP + dATP (R01137, EC 2.7.4.6). Catalysed by nucleoside-diphosphate kinase: I312_100017, I312_104436.
3) New starting compound: GDP => dGDP. dGDP + Thioredoxin disulfide + H2O <=> GDP + Thioredoxin (R02019, EC 1.17.4.1). Catalysed by ribonucleoside-diphosphate reductase subunit M1: I312_104500; ribonucleoside-diphosphate reductase subunit M2: I312_105280, I312_105388.
4) dGDP => dGTP. ATP + dGDP <=> ADP + dGTP (R01857, EC 2.7.4.6). Catalysed by nucleoside-diphosphate kinase: I312_100017, I312_104436.
5) New starting compound: CDP => dCDP. dCDP + Thioredoxin disulfide + H2O <=> Thioredoxin + CDP (R02024, EC 1.17.4.1). Catalysed by ribonucleoside-diphosphate reductase subunit M1: I312_104500; ribonucleoside-diphosphate reductase subunit M2: I312_105280, I312_105388.
6) dCDP <=> dCTP. ATP + dCDP <=> ADP + dCTP (R02326, EC 2.7.4.6). Catalysed by nucleoside-diphosphate kinase: I312_100017, I312_104436.
7) New starting compound: UDP => dUDP. Reaction R02018 (I312_104500, I312_105280, I312_105388), as in step 1 of module M00938.
8) dUDP <=> dUTP. Reaction R02331 (I312_100017, I312_104436), as in step 2 of module M00938.

Further reactions:
5,6-Dihydrouracil <=> 3-Ureidopropionate. 5,6-Dihydrouracil + H2O <=> 3-Ureidopropionate (R02269, EC 3.5.2.2). Catalysed by dihydropyrimidinase: I312_103813 (91983858).
(R)-5,6-Dihydrothymine <=> (R)-3-Ureidoisobutyrate. (R)-5,6-Dihydrothymine + H2O <=> (R)-3-Ureidoisobutyrate (R03055, EC 3.5.2.2). Catalysed by dihydropyrimidinase: I312_103813.
3-Oxopropanoate => 3-Hydroxypropanoate. 3-Hydroxypropanoate + NADP+ <=> 3-Oxopropanoate + NADPH + H+ (R09289, EC 1.1.1.-). Catalysed by 3-hydroxy acid dehydrogenase / malonic semialdehyde reductase: I312_102234 (91982282), I312_102947 (91982993).
Uracil => UMP. UMP + Diphosphate <=> Uracil + 5-Phospho-alpha-D-ribose 1-diphosphate (R00966, EC 2.4.2.9). Catalysed by uracil phosphoribosyltransferase: I312_104377 (91984422), I312_104384 (91984429).
UMP => Uridine. UMP + H2O <=> Uridine + Orthophosphate (R00963, EC 3.1.3.5). Catalysed by 5'-nucleotidase: I312_104076 (91984121).
Uridine => UMP. ATP + Uridine <=> ADP + UMP (R00964, EC 2.7.1.48). Catalysed by uridine kinase: I312_104915 (91984960).
Uracil <=> Pseudouridine 5'-phosphate. Uracil + D-Ribose 5-phosphate <=> Pseudouridine 5'-phosphate + H2O (R01055, EC 4.2.1.70). Catalysed by pseudouridylate synthase / pseudouridine kinase: I312_105795 (91985840).
Uridine => UMP. UTP + Uridine <=> UDP + UMP (R00967). Catalysed by uridine kinase: I312_104915.
Uridine => UMP. GTP + Uridine <=> GDP + UMP (R00968, EC 2.7.1.48). Catalysed by uridine kinase: I312_104915.
Uridine => UMP. ITP + Uridine <=> IDP + UMP (R00970). Catalysed by uridine kinase: I312_104915.
Uridine => UMP. dGTP + Uridine <=> dGDP + UMP (R01880). Catalysed by uridine kinase: I312_104915.
Uridine => UMP. dTTP + Uridine <=> dTDP + UMP (R02097). Catalysed by uridine kinase: I312_104915.
Uridine => UMP. dCTP + Uridine <=> dCDP + UMP (R02327). Catalysed by uridine kinase: I312_104915.
Uridine => UMP. dUTP + Uridine <=> dUDP + UMP (R02332). Catalysed by uridine kinase: I312_104915.
dUMP => dUDP. ATP + dUMP <=> ADP + dUDP (R02098, EC 2.7.4.9). Catalysed by dTMP kinase: I312_102149.
dUMP => Deoxyuridine. dUMP + H2O <=> Deoxyuridine + Orthophosphate (R02102, EC 3.1.3.5, 3.1.3.89). Catalysed by 5'-nucleotidase: I312_104076; 5'-deoxynucleotidase: I312_100183 (91980231).
dTMP => Thymidine. dTMP + H2O <=> Thymidine + Orthophosphate (R01569, EC 3.1.3.5, 3.1.3.89). Catalysed by 5'-nucleotidase: I312_104076; 5'-deoxynucleotidase: I312_100183.
Cytosine => Uracil. Cytosine + H2O <=> Uracil + Ammonia (R00974, EC 3.5.4.1). Catalysed by cytosine/creatinine deaminase: I312_101106 (91981154).
Cytidine => CMP. ATP + Cytidine <=> ADP + CMP (R00513, EC 2.7.1.48). Catalysed by uridine kinase: I312_104915.
CMP => Cytidine. CMP + H2O <=> Cytidine + Orthophosphate (R00511, EC 3.1.3.5). Catalysed by 5'-nucleotidase: I312_104076.
Cytidine => CMP. UTP + Cytidine <=> UDP + CMP (R00516). Catalysed by uridine kinase: I312_104915.
CMP <=> CDP. ATP + CMP <=> ADP + CDP (R00512, EC 2.7.4.14). Catalysed by UMP-CMP kinase: I312_103718.
dCMP => Deoxycytidine. dCMP + H2O <=> Deoxycytidine + Orthophosphate (R01664, EC 3.1.3.5, 3.1.3.89). Catalysed by 5'-nucleotidase: I312_104076; 5'-deoxynucleotidase: I312_100183.
dCMP <=> dCDP. ATP + dCMP <=> ADP + dCDP (R01665, EC 2.7.4.14). Catalysed by UMP-CMP kinase: I312_103718.
2'-Deoxy-5-hydroxymethylcytidine-5'-diphosphate => 2'-Deoxy-5-hydroxymethylcytidine-5'-triphosphate. 2'-Deoxy-5-hydroxymethylcytidine-5'-diphosphate + ATP <=> 2'-Deoxy-5-hydroxymethylcytidine-5'-triphosphate + ADP (R00139, EC 2.7.4.6). Catalysed by nucleoside-diphosphate kinase: I312_100017, I312_104436.
Deoxycytidine => Deoxyuridine. Deoxycytidine + H2O <=> Deoxyuridine + Ammonia (R02485, EC 3.5.4.5). Catalysed by cytidine deaminase: I312_102182 (91982230).
Cytidine => CMP. GTP + Cytidine <=> GDP + CMP (R00517, EC 2.7.1.48). Catalysed by uridine kinase: I312_104915.
Cytidine => CMP. dATP + Cytidine <=> dADP + CMP (R01548). Catalysed by uridine kinase: I312_104915.
Cytidine => Uridine. Cytidine + H2O <=> Uridine + Ammonia (R01878, EC 3.5.4.5). Catalysed by cytidine deaminase: I312_102182.
Cytidine => CMP. dGTP + Cytidine <=> dGDP + CMP (R02091). Catalysed by uridine kinase: I312_104915.
Cytidine => CMP. dCTP + Cytidine <=> dCDP + CMP (R02371). Catalysed by uridine kinase: I312_104915.
Cytidine => CMP. dUTP + Cytidine <=> dUDP + CMP (R02372). Catalysed by uridine kinase: I312_104915.
5-Methylcytosine => Thymine. 5-Methylcytosine + H2O <=> Thymine + Ammonia (R01411, EC 3.5.4.1). Catalysed by cytosine/creatinine deaminase: I312_101106.
Pseudouridine => Pseudouridine 5'-phosphate. ATP + Pseudouridine <=> ADP + Pseudouridine 5'-phosphate (R03315, EC 2.7.1.83). Catalysed by pseudouridylate synthase / pseudouridine kinase: I312_105795.

Modules complete in this genome:
De novo pyrimidine biosynthesis, glutamine (+ PRPP) => UMP (M00051)
Pyrimidine ribonucleotide biosynthesis, UMP => UDP/UTP,CDP/CTP (M00052)
Deoxyribonucleotide biosynthesis, ADP/GDP/CDP/UDP => dATP/dGTP/dCTP/dUTP (M00053)
Pyrimidine deoxyribonucleotide biosynthesis, UDP => dTTP (M00938)
